Organism: Maritimibacter alkaliphilus HTCC2654. Proteins placed by automatic annotation (unreviewed entries).

Sub-pathway: GMP from guanine
Step 1 of 1: hypoxanthine phosphoribosyltransferase (EC 2.4.2.8); xanthine phosphoribosyltransferase (EC 2.4.2.22). Genes: gpt (RB2654_04386, A3VKB2)
  GMP + diphosphate = guanine + 5-phospho-alpha-D-ribose 1-diphosphate [RHEA:25424]
  IMP + diphosphate = hypoxanthine + 5-phospho-alpha-D-ribose 1-diphosphate [RHEA:17973]
  XMP + diphosphate = xanthine + 5-phospho-alpha-D-ribose 1-diphosphate [RHEA:10800]

Pathway: GMP biosynthesis via salvage pathway (purine metabolism) in Maritimibacter alkaliphilus HTCC2654.
